Organism: Rattus norvegicus (translated from human by orthology)
Evidence: text mining, prediction, high-throughput screens or automatic expansion of pathway diagrams; not curated as such by hand

Text-mined or predicted regulation:
- Transcription factors without a cited paper, each regulates transcription of [this gene product]: A0A8I5ZMQ8, Foxa1, Gata3, Tfap2c [PAZAR, DoRothEA confidence D]

Target: Insl6
Identifier: Q9WV41
Protein name: Insulin-like peptide INSL6